One subsystem of 49283.16 (emmamglass/ProbioticsAndWomensHealth), a genome-scale metabolic model of Paenibacillus thiaminolyticus: 37 reactions and 66 genes.
The model file names no subsystems; reactions are grouped by the subsystem or pathway that their identifiers have in BiGG, VMH, KEGG or MetaCyc, so a group may be only a fragment of its pathway.
Identifiers like pchi:PC41400_24730 are KEGG genes, often of other species, which seem to stand in for this genome's matching genes.

1. Creatinine amidohydrolase, EC 3.5.2.10
   Creatinine + H2O <-> Creatine  (cytosol)
   Genes: pchi:PC41400_24730 or crs:FQB35_12790 or pow:IJ21_48410

2. 1-pyrroline-5-carboxylate reductase, EC 1.5.1.2
   L-Proline + NADP <-> 1-Pyrroline-5-carboxylate + NADPH + 2 H+  (cytosol)
   Genes: bli:BL03773 or pyg:AWM70_09540 or aka:TKWG_11425

3. 1-pyrroline-5-carboxylate reductase, EC 1.5.1.2
   NAD + L-Proline <-> NADH + 2 H+ + 1-Pyrroline-5-carboxylate  (cytosol)
   Genes: bli:BL03773 or pyg:AWM70_09540 or aka:TKWG_11425

4. HPROa, EC 1.5.1.2
   trans-4-Hydroxy-L-proline + NAD <-> 3-Hydroxy-L-1-pyrroline-5-carboxylate + NADH + 2 H+  (cytosol)
   Genes: bli:BL03773 or pyg:AWM70_09540 or aka:TKWG_11425

5. L-hydroxyproline dehydrogenase (NADP), EC 1.5.1.2
   NADP + trans-4-Hydroxy-L-proline <-> NADPH + 2 H+ + 3-Hydroxy-L-1-pyrroline-5-carboxylate  (cytosol)
   Genes: bli:BL03773 or pyg:AWM70_09540 or aka:TKWG_11425

6. Atp:L-Arginine Nomega-Phosphotransferase, EC 2.7.3.3
   ATP + L-Arginine <-> Phosphoarginine + ADP + H+  (cytosol)
   Genes: alp:LPB137_00180

7. 5-Aminopentanoate:lipoate oxidoreductase (cyclizing), EC 1.21.4.1
   (R)-Lipoic acid + 5-Aminopentanoate <-> D-Proline + Dihydrolipoate  (cytosol)
   Genes: tep:TepRe1_0280

8. N4-Acetylaminobutanal:NAD+ oxidoreductase, EC 1.2.1.3
   N4-Acetylaminobutanal + H2O + NAD <-> 4-Acetamidobutanoate + NADH + 2 H+  (cytosol)
   Genes: pjd:Pjdr2_5985 or sld:T261_0279 or beo:BEH_02420

9. 4-Aminobutyraldehyde:NAD+ oxidoreductase, EC 1.2.1.3
   4-Aminobutanal + H2O + NADP <-> GABA + NADPH + 2 H+  (cytosol)
   Genes: pjd:Pjdr2_5985 or sld:T261_0279 or beo:BEH_02420

10. 1-pyrroline dehydrogenase, EC 1.2.1.-, 1.2.1.19, 1.2.1.3
   H2O + NAD + 4-Aminobutanal <-> NADH + 2 H+ + GABA  (cytosol)
   Genes: pjd:Pjdr2_5985 or sld:T261_0279 or beo:BEH_02420

11. ARGINASE-RXN, EC 3.5.3.1
   H2O + L-Arginine <-> Ornithine + Urea  (cytosol)
   Genes: pib:BBD41_05055

12. Carbamoyl-phosphate:L-ornithine carbamoyltransferase, EC 2.1.3.3
   Ornithine + Carbamoylphosphate -> Phosphate + Citrulline + H+  (cytosol)
   Genes: stq:Spith_0607 or palb:EJC50_01470

13. N-(omega)-Hydroxyarginine,NADPH:oxygen oxidoreductase(nitric-oxide-forming), EC 1.14.13.165, 1.14.13.39
   2 N-(omega)-Hydroxyarginine + NADPH + 2 O2 <-> 2 H2O + NADP + H+ + 2 Citrulline + 2 NO  (cytosol)
   Genes: toq:HCG51_05865

14. 2-N-acetyl-L-ornithine:L-glutamate N-acetyltransferase, EC 2.3.1.35
   L-Glutamate + N-Acetylornithine <-> Ornithine + N-Acetyl-L-glutamate  (cytosol)
   Genes: tco:Theco_0181

15. Ornithine Decarboxylase, EC 4.1.1.17
   Ornithine + H+ -> CO2 + Putrescine  (cytosol)
   Genes: nsh:GXM_10276

16. Acetyl-Coa:Putrescine N-Acetyltransferase, EC 2.3.1.57
   Putrescine + Acetyl-CoA -> N-Acetylputrescine + CoA + H+  (cytosol)
   Genes: fno:Fnod_1206 or cdy:F3K33_00105 or sob:CSE16_06835 or bby:CY96_22990 or lyb:C3943_09205 or bson:S101395_02358 or pih:UB51_10430 or blh:BaLi_c23370 or kol:Kole_1186 or pxl:BS614_16000 or sax:USA300HOU_0057 or pms:KNP414_04298 or bmh:BMWSH_1504 or psab:PSAB_22960 or kpf:IX53_01195

17. L-Ornithine:2-oxo-acid aminotransferase, EC 2.6.1.13
   2-Oxoglutarate + Ornithine <-> L-Glutamate + L-Glutamate5-semialdehyde  (cytosol)
   Genes: brw:GOP56_19020

18. Amino-Acid N-Acetyltransferase, EC 2.3.1.1
   Acetyl-CoA + L-Glutamate -> N-Acetyl-L-glutamate + CoA + H+  (cytosol)
   Genes: ade:Adeh_1022 or gry:D7I44_14815 or cse:Cseg_2860 or cthd:CDO33_12115 or aex:Astex_3822 or meu:ACJ67_12420 or lcp:LC55x_5480 or dfo:Dform_01666 or pcx:LPB68_05625 or tco:Theco_0181 or rch:RUM_16170

19. ACETYLGLUTKIN-RXN, EC 2.7.2.8
   ATP + N-Acetyl-L-glutamate <-> n-acetylglutamyl-phosphate + ADP  (cytosol)
   Genes: gym:GYMC10_5851

20. N-Acetyl-G-Glutamyl-Phosphate Reductase, Irreversible, Mitochondrial, EC 1.2.1.38
   NADPH + H+ + n-acetylglutamyl-phosphate <-> NADP + Phosphate + 2-Acetamido-5-oxopentanoate  (cytosol)
   Genes: pyg:AWM70_17070

21. 2-N-acetyl-L-ornithine:2-oxoglutarate 5-aminotransferase, EC 2.6.1.11
   N-Acetylornithine + 2-Oxoglutarate <-> 2-Acetamido-5-oxopentanoate + L-Glutamate  (cytosol)
   Genes: pjd:Pjdr2_5740

22. L-Glutamate 5-semialdehyde:NAD+ oxidoreductase, EC 1.2.1.88, 1.5.1.12
   L-Glutamate5-semialdehyde + H2O + NAD <-> NADH + L-Glutamate + 2 H+  (cytosol)
   Genes: cthm:CFE_2396 or slr:L21SP2_2298 or pbs:Plabr_2626

23. L-erythro-4-Hydroxyglutamate:2-oxoglutarate aminotransferase, EC 2.6.1.1, 2.6.1.23
   (2S,4R)-2-amino-4-hydroxypentanedioate + 2-Oxoglutarate <-> (2R)-2-hydroxy-4-oxopentanedioate + L-Glutamate  (cytosol)
   Genes: tphg:FUT81_09625

24. ATP-L-glutamate 5-phosphotransferase, EC 2.7.2.11
   ATP + L-Glutamate <-> ADP + L-Glutamyl 5-phosphate  (cytosol)
   Genes: pbk:Back11_10120

25. Glutamate-5-Semialdehyde Dehydrogenase, Glyoxysome, EC 1.2.1.41
   L-Glutamyl 5-phosphate + NADPH + H+ -> NADP + Phosphate + L-Glutamate5-semialdehyde  (cytosol)
   Genes: palb:EJC50_22015

26. Urea:carbon-dioxide ligase (ADP-forming), EC 6.3.4.6
   Urea + ATP + H2CO3 <-> Allophanate + ADP + Phosphate + H+  (cytosol)
   Genes: hadh:FRZ61_06650

27. Urea-1-carboxylate amidohydrolase, EC 3.5.1.54
   Allophanate + H2O + 3 H+ -> 2 CO2 + 2 NH3  (cytosol)
   Genes: ndp:E2C04_14660 or rle:pRL100433

28. 4-Guanidinobutanamide amidohydrolase, EC 3.5.1.4
   4-Guanidinobutanamide + H2O -> 4-Guanidinobutanoate + NH3  (cytosol)
   Genes: lagg:B0E33_10030 or vei:Veis_0353 or paea:R70723_07540

29. L-erythro-4-Hydroxyglutamate:NAD+ oxidoreductase, EC 1.5.1.12, 1.5.99.8
   4-Hydroxy-L-glutamate + NADH + 2 H+ <-> L-4-Hydroxyglutamatesemialdehyde + H2O + NAD  (cytosol)
   Genes: cthm:CFE_2396 or slr:L21SP2_2298 or pbs:Plabr_2626

30. rxn05124, EC 1.4.3.-, 1.4.3.M3
   gamma-L-Glutamylputrescine + H2O + O2 -> gamma-glutamyl-gamma-butyraldehyde + NH3 + H2O2  (cytosol)
   Genes: btt:HD73_0482 or bac:BamMC406_5161

31. ARGDC, EC 4.1.1.19
   L-Arginine + H+ <-> CO2 + Agmatine  (cytosol)
   Genes: plut:EI981_00085 or gym:GYMC10_1902

32. Agmatinase, EC 3.5.3.11
   Agmatine + H2O -> Urea + Putrescine  (cytosol)
   Genes: tco:Theco_3560

33. Proline Racemase, EC 5.1.1.4
   L-Proline -> D-Proline  (cytosol)
   Genes: hdi:HDIA_0807

34. L-Arginine,NADPH:oxygen oxidoreductase (nitric-oxide-forming), EC 1.14.13.39
   3 NADPH + 4 O2 + 2 L-Arginine + H+ -> 2 NO + 4 H2O + 3 NADP + 2 Citrulline  (cytosol)
   Genes: toq:HCG51_05865

35. L-Arginine,Nadph:Oxygen Oxidoreductase (N-(Omega)-Hydroxyarginine-Forming), EC 1.14.13.39
   NADPH + O2 + L-Arginine + H+ -> H2O + NADP + N-(omega)-Hydroxyarginine  (cytosol)
   Genes: toq:HCG51_05865

36. Creatinine iminohydrolase, EC 3.5.4.1, 3.5.4.21
   H2O + H+ + Creatinine <-> N-Methylhydantoin + NH3  (cytosol)
   Genes: htq:FRZ44_21780

37. N-Methylimidazolidine-2,4-dione amidohydrolase (ATP-hydrolysing), EC 3.5.2.14
   N-Methylhydantoin + 2 H2O + ATP -> N-Carbamoylsarcosine + ADP + Phosphate + 2 H+  (cytosol)
   Genes: plut:EI981_05545

Genes: stq:Spith_0607, palb:EJC50_01470, ade:Adeh_1022, gry:D7I44_14815, cse:Cseg_2860, cthd:CDO33_12115, aex:Astex_3822, meu:ACJ67_12420, lcp:LC55x_5480, dfo:Dform_01666, pcx:LPB68_05625, tco:Theco_0181, rch:RUM_16170, pchi:PC41400_24730, crs:FQB35_12790, pow:IJ21_48410, fno:Fnod_1206, cdy:F3K33_00105, sob:CSE16_06835, bby:CY96_22990, lyb:C3943_09205, bson:S101395_02358, pih:UB51_10430, blh:BaLi_c23370, kol:Kole_1186, pxl:BS614_16000, sax:USA300HOU_0057, pms:KNP414_04298, bmh:BMWSH_1504, psab:PSAB_22960, kpf:IX53_01195, bli:BL03773, pyg:AWM70_09540, aka:TKWG_11425, alp:LPB137_00180, tep:TepRe1_0280, hadh:FRZ61_06650, pjd:Pjdr2_5985, sld:T261_0279, beo:BEH_02420, pib:BBD41_05055, lagg:B0E33_10030, vei:Veis_0353, paea:R70723_07540, gym:GYMC10_5851, tco:Theco_3560, ndp:E2C04_14660, rle:pRL100433, cthm:CFE_2396, slr:L21SP2_2298, pbs:Plabr_2626, btt:HD73_0482, bac:BamMC406_5161, plut:EI981_00085, gym:GYMC10_1902, tphg:FUT81_09625, palb:EJC50_22015, hdi:HDIA_0807, toq:HCG51_05865, plut:EI981_05545, htq:FRZ44_21780, pjd:Pjdr2_5740, pbk:Back11_10120, nsh:GXM_10276, brw:GOP56_19020, pyg:AWM70_17070

Subsystem: Arginine and proline metabolism